A KEGG organism pathway
Organism: Chryseobacterium carnipullorum (Prokaryotes > Bacteria > Bacteroidota > Chryseobacterium)
Genes are placed on KEGG's reference pathway by orthology. The organism may not use every step.

Reaction sequence 1
1) L-Methionine => S-Adenosyl-L-methionine. Orthophosphate + Diphosphate + S-Adenosyl-L-methionine <=> ATP + L-Methionine + H2O (R00177, EC 2.5.1.6). Catalysed by S-adenosylmethionine synthetase: EG346_08080.
2) S-Adenosyl-L-methionine => S-Adenosyl-L-homocysteine. S-Adenosyl-L-methionine + DNA cytosine <=> S-Adenosyl-L-homocysteine + 5-Methylcytosine in DNA (R04858, EC 2.1.1.37). Catalysed by DNA (cytosine-5)-methyltransferase 1: EG346_15480, EG346_15495, EG346_15815, EG346_17010.
3) S-Adenosyl-L-homocysteine => L-Homocysteine. S-Adenosyl-L-homocysteine + H2O <=> Adenosine + L-Homocysteine (R00192, EC 3.13.2.1). Catalysed by adenosylhomocysteinase: EG346_13745.
4) L-Serine + L-Homocysteine => L-Cystathionine. L-Serine + L-Homocysteine <=> L-Cystathionine + H2O (R01290, EC 4.2.1.22). Catalysed by cystathionine beta-synthase: EG346_13215, EG346_18640.

Reaction sequence 2
1) L-Serine <=> O-Acetyl-L-serine. L-Serine + Acetyl-CoA <=> O-Acetyl-L-serine + CoA (R00586, EC 2.3.1.30). Catalysed by serine O-acetyltransferase: EG346_04620, EG346_05990, EG346_11885.
2) O-Acetyl-L-serine + Hydrogen sulfide => L-Cysteine. O-Acetyl-L-serine + Hydrogen sulfide <=> L-Cysteine + Acetate (R00897, EC 2.5.1.47). Catalysed by cysteine synthase: cysK (EG346_05985).

Reaction sequence 3 (genes listed for only part of it)
1) L-Aspartate => 4-Phospho-L-aspartate. ATP + L-Aspartate <=> ADP + 4-Phospho-L-aspartate (R00480, EC 2.7.2.4). Catalysed by aspartate kinase: EG346_13265; bifunctional aspartokinase / homoserine dehydrogenase 1: EG346_03520, EG346_10680.
2) 4-Phospho-L-aspartate => L-Aspartate 4-semialdehyde. L-Aspartate 4-semialdehyde + Orthophosphate + NADP+ <=> 4-Phospho-L-aspartate + NADPH + H+ (R02291, EC 1.2.1.11). Catalysed by aspartate-semialdehyde dehydrogenase: EG346_04775.
3) L-Aspartate 4-semialdehyde <=> L-Homoserine. L-Homoserine + NAD+ <=> L-Aspartate 4-semialdehyde + NADH + H+ (R01773, EC 1.1.1.3). Catalysed by bifunctional aspartokinase / homoserine dehydrogenase 1: EG346_03520, EG346_10680. Alternatively: L-Homoserine + NADP+ <=> L-Aspartate 4-semialdehyde + NADPH + H+ (R01775, EC 1.1.1.3). Catalysed by bifunctional aspartokinase / homoserine dehydrogenase 1: EG346_03520, EG346_10680.
4) L-Homoserine <=> O-Succinyl-L-homoserine. Succinyl-CoA + L-Homoserine <=> CoA + O-Succinyl-L-homoserine (R01777, EC 2.3.1.46). Catalysed by homoserine O-acetyltransferase/O-succinyltransferase: EG346_03525.
5) O-Succinyl-L-homoserine => L-Cystathionine. Reaction R03260. No gene is listed for this step.
6) From the product of step 3: L-Homoserine => O-Phospho-L-homoserine. ATP + L-Homoserine <=> ADP + O-Phospho-L-homoserine (R01771, EC 2.7.1.39). Catalysed by homoserine kinase: EG346_10675.
7) O-Phospho-L-homoserine => L-Cystathionine. Reaction R13363. No gene is listed for this step.
8) L-Cystathionine => L-Homocysteine. Reaction R01286. No gene is listed for this step.
9) L-Homocysteine => L-Methionine. 5-Methyltetrahydrofolate + L-Homocysteine <=> Tetrahydrofolate + L-Methionine (R00946, EC 2.1.1.13). Catalysed by 5-methyltetrahydrofolate--homocysteine methyltransferase: metH (EG346_03500), EG346_03505. Alternatively: 5-Methyltetrahydropteroyltri-L-glutamate + L-Homocysteine <=> Tetrahydropteroyltri-L-glutamate + L-Methionine (R04405, EC 2.1.1.14). Catalysed by 5-methyltetrahydropteroyltriglutamate--homocysteine methyltransferase: EG346_17895.

Further reactions
- 5'-Methylthioadenosine => 5-Methylthio-D-ribose. 5'-Methylthioadenosine + H2O <=> Adenine + 5-Methylthio-D-ribose (R01401, EC 3.2.2.9). Catalysed by adenosylhomocysteine nucleosidase: EG346_19190.
- S-Adenosyl-L-homocysteine => S-Ribosyl-L-homocysteine. S-Adenosyl-L-homocysteine + H2O <=> S-Ribosyl-L-homocysteine + Adenine (R00194, EC 3.2.2.9). Catalysed by adenosylhomocysteine nucleosidase: EG346_19190.
- L-Cystathionine <=> L-Cysteine. L-Cystathionine + H2O <=> L-Cysteine + Ammonia + 2-Oxobutanoate (R01001, EC 4.4.1.1). Catalysed by cystathionine gamma-lyase: EG346_12565.
- L-Methionine => Methanethiol. L-Methionine + H2O <=> Methanethiol + Ammonia + 2-Oxobutanoate (R00654, EC 4.4.1.11). Catalysed by methionine-gamma-lyase: EG346_23555.
- L-Homoserine => O-Acetyl-L-homoserine. Acetyl-CoA + L-Homoserine <=> CoA + O-Acetyl-L-homoserine (R01776, EC 2.3.1.31). Catalysed by homoserine O-acetyltransferase/O-succinyltransferase: EG346_03525.
- 2-Oxobutanoate <=> (S)-2-Aminobutanoate. (S)-2-Aminobutanoate + 2-Oxoglutarate <=> 2-Oxobutanoate + L-Glutamate (R10991, EC 2.6.1.42). Catalysed by branched-chain amino acid aminotransferase: EG346_20935, ilvE (EG346_23775).
- L-Cysteine <=> Pyruvate. L-Cysteine + H2O <=> Hydrogen sulfide + Pyruvate + Ammonia (R00782, EC 4.4.1.1). Catalysed by cystathionine gamma-lyase: EG346_12565.
- 3-Sulfino-L-alanine => 3-Sulfinylpyruvate. 3-Sulfino-L-alanine + 2-Oxoglutarate <=> 3-Sulfinylpyruvate + L-Glutamate (R02619, EC 2.6.1.1). Catalysed by aspartate aminotransferase: EG346_10925, EG346_18570, EG346_20830.
- Mercaptopyruvate => Pyruvate. Mercaptopyruvate + Thioredoxin <=> Hydrogen sulfide + Pyruvate + Thioredoxin disulfide (R03105, EC 2.8.1.2). Catalysed by thiosulfate/3-mercaptopyruvate sulfurtransferase: EG346_05950.
- L-Cysteine <=> Mercaptopyruvate. L-Cysteine + 2-Oxoglutarate <=> Mercaptopyruvate + Glutamate (R00896, EC 2.6.1.1). Catalysed by aspartate aminotransferase: EG346_10925, EG346_18570, EG346_20830.
- L-Cysteate <=> 3-Sulfopyruvate. L-Cysteate + 2-Oxoglutarate <=> 3-Sulfopyruvate + L-Glutamate (R02433, EC 2.6.1.1). Catalysed by aspartate aminotransferase: EG346_10925, EG346_18570, EG346_20830.
- L-Cystine => Thiocysteine. L-Cystine + H2O <=> Pyruvate + Ammonia + Thiocysteine (R02408, EC 4.4.1.1). Catalysed by cystathionine gamma-lyase: EG346_12565.
- L-Serine => Dehydroalanine. L-Serine <=> Dehydroalanine + H2O (R00590, EC 4.3.1.17). Catalysed by L-serine dehydratase: EG346_23920.
- O-Phospho-L-serine <=> 3-Phosphonooxypyruvate. O-Phospho-L-serine + 2-Oxoglutarate <=> 3-Phosphonooxypyruvate + L-Glutamate (R04173, EC 2.6.1.52). Catalysed by phosphoserine aminotransferase: serC (EG346_20880).
- 3-Phosphonooxypyruvate <=> 3-Phospho-D-glycerate. 3-Phospho-D-glycerate + NAD+ <=> 3-Phosphonooxypyruvate + NADH + H+ (R01513, EC 1.1.1.95). Catalysed by D-3-phosphoglycerate dehydrogenase / 2-oxoglutarate reductase: EG346_08025, EG346_20885, EG346_22670.
- O-Phospho-L-serine => L-Cysteine. O-Phospho-L-serine + Hydrogen sulfide <=> L-Cysteine + Orthophosphate (R07274, EC 2.5.1.47). Catalysed by cysteine synthase: cysK.
- 1-Aminocyclopropane-1-carboxylate => 2-Oxobutanoate. 1-Aminocyclopropane-1-carboxylate + H2O <=> 2-Oxobutanoate + Ammonia (R00997, EC 3.5.99.7). Catalysed by 1-aminocyclopropane-1-carboxylate deaminase: EG346_12740.
- L-Methionine S-oxide => L-Methionine. L-Methionine + Thioredoxin disulfide + H2O <=> L-Methionine S-oxide + Thioredoxin (R02025, EC 1.8.4.14). Catalysed by L-methionine (R)-S-oxide reductase: EG346_24110.
- (2R)-3-Sulfolactate <=> 3-Sulfopyruvate. (2R)-3-Sulfolactate + NAD+ <=> 3-Sulfopyruvate + NADH + H+ (R07136, EC 1.1.1.37). Catalysed by malate dehydrogenase: EG346_12435.

Name of this pathway: Cysteine and methionine metabolism - Chryseobacterium carnipullorum
KEGG pathway ccau00270
Class: Metabolism > Amino acid metabolism

Modules complete in this genome
- Cysteine biosynthesis, serine => cysteine (M00021)
- Methionine degradation (M00035)
- Cysteine biosynthesis, homocysteine + serine => cysteine (M00338)
